Organism: Acer truncatum
Source: MapMan bin assignment (PLAZA 5.0)

Shuttling factor (1):
Atru.chr1.2822

Shuttling factor (1):
Atru.chr2.3848

Shuttling factor (3):
Atru.chr3.963, Atru.chr3.975, Atru.chr5.3550

MapMan bin: Protein homeostasis > ubiquitin-proteasome system > membrane-associated protein degradation > ER-associated protein degradation (ERAD) > delivery to proteasome
Identifier: 19.2.4.2.4
Parent bin: Protein homeostasis > ubiquitin-proteasome system > membrane-associated protein degradation > ER-associated protein degradation (ERAD)
Child terms with annotated genes: Protein homeostasis > ubiquitin-proteasome system > membrane-associated protein degradation > ER-associated protein degradation (ERAD) > delivery to proteasome > ubiquitin shuttling factor (RAD23) (1); Protein homeostasis > ubiquitin-proteasome system > membrane-associated protein degradation > ER-associated protein degradation (ERAD) > delivery to proteasome > ubiquitin shuttling factor (DDI1) (1); Protein homeostasis > ubiquitin-proteasome system > membrane-associated protein degradation > ER-associated protein degradation (ERAD) > delivery to proteasome > ubiquitin shuttling factor (DSK2) (3)
